One subsystem of AGORA2 Turicibacter sanguinis ERR1022323, a genome-scale metabolic model of Turicibacter sanguinis ERR1022323, version 2.01: 10 reactions and 12 genes.

reaction | equation | compartment | EC | gene rule | PMID
Erythrose 4-phosphate dehydrogenase | D-Erythrose 4-phosphate + H2O + NAD+ <-> 4-Phospho-D-erythronate + 2 H+ + NADH | cytosol | 1.2.1.72 | ERR1022323.contigs.RAST.CDS.4825 or ERR1022323.contigs.RAST.CDS.6111 | -
Erythronate 4-phosphate (4per) dehydrogenase | 4-Phospho-D-erythronate + NAD+ <-> H+ + NADH + 2-Oxo-3-hydroxy-4-phosphobutanoate | cytosol | 1.1.1.290 | ERR1022323.contigs.RAST.CDS.1208 | -
O-Phospho-4-hydroxy-L-threonine:2-oxoglutarate aminotransferase | L-glutamate + 2-Oxo-3-hydroxy-4-phosphobutanoate <-> 2-Oxoglutarate + O-Phospho-4-hydroxy-L-threonine | cytosol | 2.6.1.52 | ERR1022323.contigs.RAST.CDS.6852 or ERR1022323.contigs.RAST.CDS.3058 | -
4-Hydroxy-L-threonine synthase | H2O + O-Phospho-4-hydroxy-L-threonine -> 4-Hydroxy-L-threonine + phosphate | cytosol | 4.2.3.1 | ERR1022323.contigs.RAST.CDS.1095 | -
NAD-dependent threonine 4-phosphate dehydrogenase | NAD+ + O-Phospho-4-hydroxy-L-threonine <-> 2-Amino-3-oxo-4-phosphonooxybutyrate + H+ + NADH | cytosol | 1.1.1.262 | ERR1022323.contigs.RAST.CDS.1001 | -
pyridoxine 5-phosphate synthase | 3-Amino-2-oxopropyl phosphate + 1-deoxy-D-xylulose 5-phosphate -> 2 H2O + H+ + Pyridoxine 5-phosphate + phosphate | cytosol | 2.6.99.2 | ERR1022323.contigs.RAST.CDS.6534 | -
Pyridoxine 5-Phosphate Oxidase | O2 + Pyridoxine 5-phosphate -> Hydrogen peroxide + Pyridoxal 5-phosphate | cytosol | 1.4.3.5 | ERR1022323.contigs.RAST.CDS.4963 or ERR1022323.contigs.RAST.CDS.3046 | -
pyridoxine 5-phosphate oxidase (anaerboic | NAD+ + Pyridoxine 5-phosphate -> H+ + NADH + Pyridoxal 5-phosphate | cytosol | 1.4.3.5 | - | -
Pyridoxine biosynthesis glutamine amidotransferase | Glyceraldehyde 3-phosphate + L-glutamine + D-ribulose 5-phosphate(2-) -> L-glutamate + 3 H2O + H+ + phosphate + Pyridoxal 5-phosphate | cytosol | 2.4.2.- | ERR1022323.contigs.RAST.CDS.3009 or ERR1022323.contigs.RAST.CDS.3008 | -
Pyridoxamine 5-Phosphate Oxidase | H2O + O2 + Pyridoxamine 5-phosphate -> Hydrogen peroxide + Ammonium + Pyridoxal 5-phosphate | cytosol | 1.4.3.5 | ERR1022323.contigs.RAST.CDS.3046 or ERR1022323.contigs.RAST.CDS.4963 | -

Genes: ERR1022323.contigs.RAST.CDS.1095, ERR1022323.contigs.RAST.CDS.4825, ERR1022323.contigs.RAST.CDS.6111, ERR1022323.contigs.RAST.CDS.6852, ERR1022323.contigs.RAST.CDS.3058, ERR1022323.contigs.RAST.CDS.4963, ERR1022323.contigs.RAST.CDS.3046, ERR1022323.contigs.RAST.CDS.6534, ERR1022323.contigs.RAST.CDS.1208, ERR1022323.contigs.RAST.CDS.1001, ERR1022323.contigs.RAST.CDS.3009, ERR1022323.contigs.RAST.CDS.3008

Subsystem: Vitamin B6 metabolism